Organism: Pomatorhinus ruficollis. Proteins placed by automatic annotation (unreviewed entries).

Sub-pathway: (S)-allantoin from urate
Step 1 of 3: factor independent urate hydroxylase (EC 1.7.3.3). Genes: Uox (PORRUF_R11140, A0A7L4IGX6)
  urate + O2 + H2O = 5-hydroxyisourate + H2O2 [RHEA:21368]

Pathway: urate degradation (purine metabolism) in Pomatorhinus ruficollis.
